Sh3bgr
Organism: Mus musculus (translated from human by orthology)
Identifier: Q9WUZ7
Protein name: SH3 domain-binding glutamic acid-rich protein

Regulation collected from pathway and interaction resources:
Transcription factors without a cited paper, each regulates transcription of Sh3bgr: E2f4 [PAZAR, RegNetwork, TRED, DoRothEA confidence A]